Propanoyl-CoA degradation in Mycobacterium parascrofulaceum ATCC BAA-614

Class: Metabolic intermediate metabolism. Proteins placed by automatic annotation (unreviewed entries).

Sub-pathway: succinyl-CoA from propanoyl-CoA
Step 3 of 3: methylmalonyl-CoA mutase (EC 5.4.99.2). Genes: mutA (HMPREF0591_5653, D5PHK9)
  (R)-methylmalonyl-CoA = succinyl-CoA [RHEA:22888]
